CDP-diacylglycerol biosynthesis in Lentilactobacillus kosonis

Class: Phospholipid metabolism. Proteins placed by automatic annotation (unreviewed entries).

Sub-pathway: CDP-diacylglycerol from sn-glycerol 3-phosphate
Step 3 of 3: phosphatidate cytidylyltransferase (EC 2.7.7.41). Genes: NBRC111893_1271 (A0A401FL69)
  a 1,2-diacyl-sn-glycero-3-phosphate + CTP + H(+) = a CDP-1,2-diacyl-sn-glycerol + diphosphate [RHEA:16229]
